Organism: Musa acuminata
Source: MapMan bin assignment (PLAZA 5.0)

Genes assigned to this bin (3):
- Ma05_g15840
- Ma06_g09710
- Ma10_g12270

MapMan bin: Lipid metabolism > phytosterol biosynthesis > plant sterol pathway > obtusifoliol 14-alpha demethylase
Identifier: 5.5.1.2
Parent bin: Lipid metabolism > phytosterol biosynthesis > plant sterol pathway
